Organism: Xenopus tropicalis

Inferred computationally, by protein orthology, from the curated human pathway; names of forms and residue numbers follow that pathway's proteins.

Steps, following the curated links (steps without a link are placed after those that make their inputs), forming a cycle whose starting point here is arbitrary:

Step 1: 2-acyl LPS is acylated to PS by LPSAT
Inputs: 2-acyl LPS [endoplasmic reticulum membrane] + acyl-CoA [cytosol]
Outputs: CoA-SH [cytosol] + PS [endoplasmic reticulum membrane]
Catalysed by: LPSAT [endoplasmic reticulum membrane], 2-acylglycerol-3-phosphate O-acyltransferase activity (EC 2.3.1.52)
Where:
  2-acyl LPS = 2-acyl-sn-glycero-3-phosphoserine
  CoA-SH = coenzyme A(4-)
  PS = 3-sn-phosphatidyl-L-serine
  LPSAT = any of LPCAT4, MBOAT1
PMID: 18772128, 18458083, 18287005
Leads to: step 2, step 4

Step 2: PS is hydrolyzed to 1-acyl LPS by PLA2[9]
Inputs: H2O [cytosol] + PS [endoplasmic reticulum membrane]
Outputs: 1-acyl LPS [endoplasmic reticulum membrane] + LCFA(-) [endoplasmic reticulum membrane]
Catalysed by: PLA2(9) [cytosol], A2-type glycerophospholipase activity (EC 3.1.1.4)
Where:
  1-acyl LPS = 1-acyl-sn-glycero-3-phosphoserine
  LCFA(-) = long-chain fatty acid anion
  PLA2(9) = any of PLA2G4A:Ca2+, pla2g4f, plaat4(1-162)
  PLA2G4A:Ca2+ = complex of pla2g4a, 2 Ca2+
PMID: 18614531, 20705608
Follows, from another pathway: PC is converted to PS by PTDSS1; PE is converted to PS by PTDSS2
Leads to: step 3

Step 3: 1-acyl LPS is acylated to PS by LPSAT
Inputs: 1-acyl LPS [endoplasmic reticulum membrane] + acyl-CoA [cytosol]
Outputs: CoA-SH [cytosol] + PS [endoplasmic reticulum membrane]
Catalysed by: LPSAT [endoplasmic reticulum membrane], 1-acylglycerol-3-phosphate O-acyltransferase activity (EC 2.3.1.51)
PMID: 18772128, 18458083, 18287005
Leads to: step 2, step 4

Step 4: PS is hydrolyzed to 2-acyl LPS by PLA2[10]
Inputs: H2O [cytosol] + PS [endoplasmic reticulum membrane]
Outputs: LCFA(-) [endoplasmic reticulum membrane] + 2-acyl LPS [endoplasmic reticulum membrane]
Catalysed by: PLA2(8) [cytosol], A2-type glycerophospholipase activity (EC 3.1.1.4)
Where:
  PLA2(8) = any of PLA2G4A:Ca2+, pla2g4f
PMID: 20705608
Follows, from another pathway: PC is converted to PS by PTDSS1; PE is converted to PS by PTDSS2
Leads to: step 1

Step 5: OSBPL5,8,10 exchange PS with PI4P from ER membrane to plasma membrane
Inputs: PI4P [plasma membrane] + PS [endoplasmic reticulum membrane]
Outputs: PI4P [endoplasmic reticulum membrane] + PS [plasma membrane]
Catalysed by: OSBPL5,8,10 [cytosol], phospholipid transfer activity (active unit: OSBPL5,8,10)
Where:
  PI4P = 1-phosphatidyl-1D-myo-inositol 4-phosphate
  OSBPL5,8,10 = any of OSBPL10, OSBPL8
PMID: 19554302, 21220512, 26206935, 23934110, 22906437

Step 6: PS is hydrolyzed to 1-acyl LPS by PLA2[15]
Inputs: PS [plasma membrane] + H2O [extracellular region]
Outputs: LCFA(-) [plasma membrane] + 1-acyl LPS [plasma membrane]
Catalysed by: PLA2(15) [extracellular region], A2-type glycerophospholipase activity (EC 3.1.1.4)
Inhibitors (-): PLA2R1(21-?) [extracellular region]
Where:
  PLA2(15) = any of PLA2G1B:Ca2+, PLA2G10:Ca2+, PLA2G12A:Ca2+
  PLA2G1B:Ca2+ = complex of pla2g1b, Ca2+
  PLA2G10:Ca2+ = complex of PLA2G10, Ca2+
  PLA2G12A:Ca2+ = complex of pla2g12a, Ca2+
PMID: 12359733, 7060561, 11112443, 10681567, 12522102, 8300559, 9188469, 10455175, 2925608, 11031251, 12161451, 11830583

Members (11): lpcat4, mboat1, osbpl10, osbpl8, pla2g10, pla2g12a, pla2g1b, pla2g4a, pla2g4f, pla2r1, plaat4

Pathway: Acyl chain remodelling of PS
Reactome R-XTR-1482801; GO: phosphatidylserine acyl-chain remodeling (GO:0036150)

Parent pathway: Glycerophospholipid biosynthesis

PMID: 12359733, 20705608, 18458083, 18287005